# DNA damage response > homologous recombination repair (HR) > Smc5-Smc6 complex > NSE1-NSE3-NSE4 subcomplex > ubiquitin ligase component NSE1

Organism: Ceratophyllum demersum
Source: MapMan bin assignment (PLAZA 5.0)

Genes assigned to this bin (1):
- CDE02G2011

Identifier: 14.3.6.2.2
Parent bin: DNA damage response > homologous recombination repair (HR) > Smc5-Smc6 complex > NSE1-NSE3-NSE4 subcomplex
